Organism: Alkanindiges illinoisensis. Proteins placed by automatic annotation (unreviewed entries).

Sub-pathway: D-ribose 5-phosphate from D-ribulose 5-phosphate (non-oxidative stage)
Step 1 of 1: ribose-5-phosphate isomerase (EC 5.3.1.6). Genes: rpiA (E2B99_01675, A0A4Y7XGV4)
  aldehydo-D-ribose 5-phosphate = D-ribulose 5-phosphate [RHEA:14657]

Sub-pathway: D-glyceraldehyde 3-phosphate and beta-D-fructose 6-phosphate from D-ribose 5-phosphate and D-xylulose 5-phosphate (non-oxidative stage)
Step 2 of 3: transaldolase (EC 2.2.1.2). Genes: tal (E2B99_01570, A0A4Y7XG76)
  D-sedoheptulose 7-phosphate + D-glyceraldehyde 3-phosphate = D-erythrose 4-phosphate + beta-D-fructose 6-phosphate [RHEA:17053]

Pathway: pentose phosphate pathway (carbohydrate degradation) in Alkanindiges illinoisensis.
